Organism: Beta vulgaris subsp. vulgaris
Source: MapMan bin assignment (MapMan store resource 534)

Phosphocholine phosphatase (4):
bv9_211330_quws, bv_002650_kgiw, bv9_211300_hjzj, bv9_211320_fwjf

Kinase (3):
bv1_012240_pixh, bv2_042040_opnx, bv2_042060_ccft

MapMan bin: Lipid metabolism > glycerolipid metabolism > phosphatidylcholine biosynthesis > choline homeostasis
Identifier: 5.2.5.5
Parent bin: Lipid metabolism > glycerolipid metabolism > phosphatidylcholine biosynthesis
Child terms with annotated genes: Lipid metabolism > glycerolipid metabolism > phosphatidylcholine biosynthesis > choline homeostasis > phosphocholine phosphatase (4); Lipid metabolism > glycerolipid metabolism > phosphatidylcholine biosynthesis > choline homeostasis > choline kinase (3)
